Organism: Rattus norvegicus (translated from human by orthology)
Evidence: text mining, prediction, high-throughput screens or automatic expansion of pathway diagrams; not curated as such by hand

Text-mined or predicted regulation:
Mapk8 acts on [this gene product] [NetworKIN; PMID 17570479]
Transcription factors without a cited paper, each regulates transcription of [this gene product]: A0A8I5ZMQ8, A6IHU9, Egr1, Esr1, Foxp1, Mitf, Tp53 [PAZAR, DoRothEA confidence D]; Cebpb, E2f6, Ebf1, Ep300, Max, Myc, Nr2c2, Smc3, Tbp [ENCODE-distal]; Fos, Foxa1 [HOCOMOCO, PAZAR, DoRothEA confidence C]; Hnf4a [ENCODE-proximal, PAZAR, DoRothEA confidence D]; Snai2, Thap1 [HOCOMOCO, JASPAR, ReMap, DoRothEA confidence C]; Sox9 [ReMap, DoRothEA confidence D]; Tfap2c [ARACNe-GTEx, PAZAR, DoRothEA confidence D]; Zbtb7a [HOCOMOCO, ReMap, DoRothEA confidence C]; Zeb1 [ARACNe-GTEx, ReMap, DoRothEA confidence C]

Target: Eps8l2
Identifier: A0A8I5XWE3